# Glycolysis / Gluconeogenesis - Aspergillus niger (black aspergilli)
KEGG pathway ang00010
Organism: Aspergillus niger (black aspergilli) (Eukaryotes > Fungi > Ascomycetes > Eurotiomycetes)
Projected from a reference pathway through KEGG orthologs, so not all of it need apply to this organism.
Class: Metabolism > Carbohydrate metabolism

Glycolysis is the process of converting glucose into pyruvate and generating small amounts of ATP (energy) and NADH (reducing power). It is a central pathway that produces important precursor metabolites: six-carbon compounds of glucose-6P and fructose-6P and three-carbon compounds of glycerone-P, glyceraldehyde-3P, glycerate-3P, phosphoenolpyruvate, and pyruvate. Acetyl-CoA, another important precursor metabolite, is produced by oxidative decarboxylation of pyruvate. When the enzyme genes of this pathway are examined in completely sequenced genomes, the reaction steps of three-carbon compounds from glycerone-P to pyruvate form a conserved core module, which is found in almost all organisms and which sometimes contains operon structures in bacterial genomes. Gluconeogenesis is a synthesis pathway of glucose from noncarbohydrate precursors. It is essentially a reversal of glycolysis with minor variations of alternative paths.

[Glycolysis (Embden-Meyerhof pathway), glucose => pyruvate (module M00001, complete in this genome)]
1) alpha-D-Glucose => alpha-D-Glucose 6-phosphate. ATP + alpha-D-Glucose <=> ADP + alpha-D-Glucose 6-phosphate (R01786, EC 2.7.1.1). Catalysed by hexokinase: An06g00380, GlkA (An12g08610), An13g00510, hxk (An02g14380).
2) alpha-D-Glucose 6-phosphate <=> D-Fructose 6-phosphate (R13199, EC 5.3.1.9). Catalysed by glucose-6-phosphate isomerase: An16g05420.
3) D-Fructose 6-phosphate => D-Fructose 1,6-bisphosphate. ATP + D-Fructose 6-phosphate <=> ADP + D-Fructose 1,6-bisphosphate (R00756, EC 2.7.1.11). Catalysed by 6-phosphofructokinase 1: pfkA (An18g01670).
4) D-Fructose 1,6-bisphosphate <=> Glycerone phosphate + D-Glyceraldehyde 3-phosphate (R01068, EC 4.1.2.13). Catalysed by fructose-bisphosphate aldolase, class II: An05g02040, An16g00110, An02g07470, An14g04410.
5) Glycerone phosphate <=> D-Glyceraldehyde 3-phosphate. D-Glyceraldehyde 3-phosphate <=> Glycerone phosphate (R01015, EC 5.3.1.1). Catalysed by triosephosphate isomerase (TIM): An02g02920, tpiA (An14g04920).
6) D-Glyceraldehyde 3-phosphate <=> 3-Phospho-D-glyceroyl phosphate. D-Glyceraldehyde 3-phosphate + Orthophosphate + NAD+ <=> 3-Phospho-D-glyceroyl phosphate + NADH + H+ (R01061, EC 1.2.1.12). Catalysed by glyceraldehyde 3-phosphate dehydrogenase (phosphorylating): gpdA (An16g01830).
7) 3-Phospho-D-glyceroyl phosphate <=> 3-Phospho-D-glycerate. ATP + 3-Phospho-D-glycerate <=> ADP + 3-Phospho-D-glyceroyl phosphate (R01512, EC 2.7.2.3). Catalysed by phosphoglycerate kinase: An08g02260.
8) 3-Phospho-D-glycerate <=> 2-Phospho-D-glycerate. 2-Phospho-D-glycerate <=> 3-Phospho-D-glycerate (R01518, EC 5.4.2.12). Catalysed by 2,3-bisphosphoglycerate-independent phosphoglycerate mutase: An16g02990.
9) 2-Phospho-D-glycerate <=> Phosphoenolpyruvate. 2-Phospho-D-glycerate <=> Phosphoenolpyruvate + H2O (R00658, EC 4.2.1.11). Catalysed by enolase 1/2/3: An18g06250.
10) Phosphoenolpyruvate => Pyruvate. ATP + Pyruvate <=> ADP + Phosphoenolpyruvate (R00200, EC 2.7.1.40). Catalysed by pyruvate kinase: pkiA (An07g08990).

[Gluconeogenesis, oxaloacetate => fructose-6P (module M00003, complete in this genome)]
1) Oxaloacetate => Phosphoenolpyruvate. ATP + Oxaloacetate <=> ADP + Phosphoenolpyruvate + CO2 (R00341, EC 4.1.1.49). Catalysed by phosphoenolpyruvate carboxykinase (ATP): An11g02550.
2) Phosphoenolpyruvate <=> 2-Phospho-D-glycerate. Reaction R00658 (An18g06250), as in step 9 of module M00001.
3) 2-Phospho-D-glycerate <=> 3-Phospho-D-glycerate. Reaction R01518 (An16g02990), as in step 8 of module M00001.
4) 3-Phospho-D-glycerate <=> 3-Phospho-D-glyceroyl phosphate. Reaction R01512 (An08g02260), as in step 7 of module M00001.
5) 3-Phospho-D-glyceroyl phosphate <=> D-Glyceraldehyde 3-phosphate. Reaction R01061 (gpdA), as in step 6 of module M00001.
6) D-Glyceraldehyde 3-phosphate <=> Glycerone phosphate. Reaction R01015 (An02g02920, tpiA), as in step 5 of module M00001.
7) Glycerone phosphate + D-Glyceraldehyde 3-phosphate <=> D-Fructose 1,6-bisphosphate. Reaction R01068 (An05g02040, An16g00110, An02g07470, An14g04410), as in step 4 of module M00001.
8) D-Fructose 1,6-bisphosphate => D-Fructose 6-phosphate. D-Fructose 1,6-bisphosphate + H2O <=> D-Fructose 6-phosphate + Orthophosphate (R00762, EC 3.1.3.11). Catalysed by fructose-1,6-bisphosphatase I: An04g05300.

[Further reactions]
Pyruvate + Thiamin diphosphate => 2-(alpha-Hydroxyethyl)thiamine diphosphate. Pyruvate + Thiamin diphosphate <=> 2-(alpha-Hydroxyethyl)thiamine diphosphate + CO2 (R00014, EC 1.2.4.1, 4.1.1.1). Catalysed by pyruvate dehydrogenase E1 component subunit alpha: An11g04550, An07g09530; pyruvate dehydrogenase E1 component subunit beta: An01g00100; pyruvate decarboxylase: An09g01030, An13g03320, An02g06820.
2-(alpha-Hydroxyethyl)thiamine diphosphate + Enzyme N6-(lipoyl)lysine <=> [Dihydrolipoyllysine-residue acetyltransferase] S-acetyldihydrolipoyllysine + Thiamin diphosphate (R03270, EC 1.2.4.1). Catalysed by pyruvate dehydrogenase E1 component subunit alpha: An11g04550, An07g09530; pyruvate dehydrogenase E1 component subunit beta: An01g00100.
Enzyme N6-(dihydrolipoyl)lysine <=> Enzyme N6-(lipoyl)lysine. Enzyme N6-(dihydrolipoyl)lysine + NAD+ <=> Enzyme N6-(lipoyl)lysine + NADH + H+ (R07618, EC 1.8.1.4). Catalysed by dihydrolipoyl dehydrogenase: An07g06840.
alpha-D-Glucose <=> beta-D-Glucose (R01602, EC 5.1.3.3). Catalysed by aldose 1-epimerase: An11g10890, An02g09090.
beta-D-Glucose => beta-D-Glucose 6-phosphate. ATP + beta-D-Glucose <=> ADP + beta-D-Glucose 6-phosphate (R01600, EC 2.7.1.1). Catalysed by hexokinase: An06g00380, GlkA, An13g00510, hxk.
alpha-D-Glucose 6-phosphate <=> beta-D-Glucose 6-phosphate (R02739, EC 5.1.3.15, 5.3.1.9). Catalysed by glucose-6-phosphate 1-epimerase: An04g03750; glucose-6-phosphate isomerase: An16g05420.
alpha-D-Glucose 6-phosphate <=> beta-D-Fructose 6-phosphate (R02740, EC 5.3.1.9). Catalysed by glucose-6-phosphate isomerase: An16g05420.
Acetate => Acetyl-CoA. ATP + Acetate + CoA <=> AMP + Diphosphate + Acetyl-CoA (R00235, EC 6.2.1.1). Catalysed by acetyl-CoA synthetase: An04g05620.
2-(alpha-Hydroxyethyl)thiamine diphosphate => Acetaldehyde. Acetaldehyde + Thiamin diphosphate <=> 2-(alpha-Hydroxyethyl)thiamine diphosphate (R00755, EC 4.1.1.1). Catalysed by pyruvate decarboxylase: An09g01030, An13g03320, An02g06820.
Acetaldehyde <=> Acetate. Acetaldehyde + NAD+ + H2O <=> Acetate + NADH + H+ (R00710, EC 1.2.1.3). Catalysed by aldehyde dehydrogenase (NAD+): aldA (An08g07290), An08g10820, An18g04130, An04g03400, An10g00850.
(S)-Lactate <=> Pyruvate. (S)-Lactate + NAD+ <=> Pyruvate + NADH + H+ (R00703, EC 1.1.1.27). Catalysed by L-lactate dehydrogenase: An04g08220.
Ethanol <=> Acetaldehyde. Ethanol + NADP+ <=> Acetaldehyde + NADPH + H+ (R00746, EC 1.1.1.2). Catalysed by alcohol dehydrogenase (NADP+): An05g02070, An12g00670, An03g06430, An08g01520, An16g02510.
Ethanol <=> Acetaldehyde. Ethanol + NAD+ <=> Acetaldehyde + NADH + H+ (R00754, EC 1.1.1.1). Catalysed by S-(hydroxymethyl)glutathione dehydrogenase / alcohol dehydrogenase: An10g00510; alcohol dehydrogenase, propanol-preferring: An01g12170, An08g09750, An11g04150, An13g00950, An16g00400, adhA (An17g01530), An14g02160, An02g02870.
D-Glucose 1-phosphate <=> alpha-D-Glucose 6-phosphate (R00959, EC 5.4.2.2). Catalysed by phosphoglucomutase: An07g06780, An02g07650.

[Compounds on the reference map, across all species]
Pyruvate; Acetyl-CoA; D-Glucose; Acetate; Oxaloacetate; Thiamin diphosphate; Phosphoenolpyruvate; Acetaldehyde; D-Fructose 6-phosphate; D-Glucose 1-phosphate; Glycerone phosphate; D-Glyceraldehyde 3-phosphate; (S)-Lactate; 3-Phospho-D-glycerate; beta-D-Glucose; 3-Phospho-D-glyceroyl phosphate; alpha-D-Glucose; D-Fructose 1,6-bisphosphate; Ethanol; 2-Phospho-D-glycerate; alpha-D-Glucose 6-phosphate; 2,3-Bisphospho-D-glycerate; beta-D-Glucose 6-phosphate; Salicin; 2-(alpha-Hydroxyethyl)thiamine diphosphate; Arbutin; Arbutin 6-phosphate; Salicin 6-phosphate; Enzyme N6-(lipoyl)lysine; Enzyme N6-(dihydrolipoyl)lysine; [Dihydrolipoyllysine-residue acetyltransferase] S-acetyldihydrolipoyllysine

[Modules complete in this genome]
Glycolysis, core module involving three-carbon compounds (M00002)
Gluconeogenesis, oxaloacetate => fructose-6P (M00003)
Glycolysis (Embden-Meyerhof pathway), glucose => pyruvate (M00001)

[Related pathways]
Citrate cycle (TCA cycle); Pentose phosphate pathway; Starch and sucrose metabolism; Pyruvate metabolism; Propanoate metabolism; Carbon fixation by Calvin cycle
